Ubiquinone biosynthesis in Pyrrhoderma noxium

Class: Cofactor biosynthesis. Proteins placed by automatic annotation (unreviewed entries).

Member: 2-methoxy-6-polyprenyl-1,4-benzoquinol methylase (EC 2.1.1.201). Genes: COQ5 (PNOK_0756600, A0A286UD09)
  a 2-methoxy-6-(all-trans-polyprenyl)benzene-1,4-diol + S-adenosyl-L-methionine = a 5-methoxy-2-methyl-3-(all-trans-polyprenyl)benzene-1,4-diol + S-adenosyl-L-homocysteine + H(+) [RHEA:28286]
Member: 3-demethylubiquinol 3-O-methyltransferase (EC 2.1.1.64); polyprenyldihydroxybenzoate methyltransferase (EC 2.1.1.114). Genes: COQ3 (PNOK_0888800, A0A286U6E9)
  a 3-demethylubiquinol + S-adenosyl-L-methionine = a ubiquinol + S-adenosyl-L-homocysteine + H(+) [RHEA:44380]
  a 3-demethylubiquinone + S-adenosyl-L-methionine = a ubiquinone + S-adenosyl-L-homocysteine [RHEA:81215]
  a 3,4-dihydroxy-5-(all-trans-polyprenyl)benzoate + S-adenosyl-L-methionine = a 4-hydroxy-3-methoxy-5-(all-trans-polyprenyl)benzoate + S-adenosyl-L-homocysteine + H(+) [RHEA:44452]
Member: 4-hydroxybenzoate polyprenyltransferase (EC 2.5.1.39). Genes: PNOK_0428000 (A0A286UI94), PNOK_0340000 (A0A286UME7)
  an all-trans-polyprenyl diphosphate + 4-hydroxybenzoate = a 4-hydroxy-3-(all-trans-polyprenyl)benzoate + diphosphate [RHEA:44504]
Member: 3-demethoxyubiquinol 3-hydroxylase (EC 1.14.99.60). Genes: COQ7 (PNOK_0146000, A0A286UXZ6)
  a 5-methoxy-2-methyl-3-(all-trans-polyprenyl)benzene-1,4-diol + AH2 + O2 = a 3-demethylubiquinol + A + H2O [RHEA:50908]
Member: 4-hydroxy-3-methoxy-5-polyprenylbenzoate decarboxylase (EC 4.1.1.130). Genes: COQ4 (PNOK_0797100, A0A286U9T6)
  a 4-hydroxy-3-methoxy-5-(all-trans-polyprenyl)benzoate + H(+) = a 2-methoxy-6-(all-trans-polyprenyl)phenol + CO2 [RHEA:81179]
Member: 2-methoxy-6-polyprenylphenol 4-hydroxylase (EC 1.14.15.46); 4-hydroxy-3-polyprenylbenzoate 5-hydroxylase (EC 1.14.15.45). Genes: COQ6 (PNOK_0513400, A0A286UKT3)
  a 2-methoxy-6-(all-trans-polyprenyl)phenol + 2 reduced [2Fe-2S]-[ferredoxin] + O2 + 2 H(+) = a 2-methoxy-6-(all-trans-polyprenyl)benzene-1,4-diol + 2 oxidized [2Fe-2S]-[ferredoxin] + H2O [RHEA:81183]
  a 4-hydroxy-3-(all-trans-polyprenyl)benzoate + 2 reduced [2Fe-2S]-[ferredoxin] + O2 + 2 H(+) = a 3,4-dihydroxy-5-(all-trans-polyprenyl)benzoate + 2 oxidized [2Fe-2S]-[ferredoxin] + H2O [RHEA:81195]
